Nucleotide excision repair - Streptomyces atratus
KEGG pathway sata03420
Organism: Streptomyces atratus (Prokaryotes > Bacteria > Actinomycetota > Streptomyces)
Projected from a reference pathway through KEGG orthologs, so not all of it need apply to this organism.
Only part of this genome's gene assignments is listed here.
Class: Genetic Information Processing > Replication and repair

Genes
C5746_29190: DNA ligase (NAD(+)) LigA [K01972; EC 6.5.1.2]
C5746_34595: DNA ligase (NAD(+)) LigA [K01972; EC 6.5.1.2]
C5746_10885: DNA polymerase I [K02335; EC 2.7.7.7]
pcrA (C5746_25320): DNA helicase PcrA [K03657; EC 5.6.2.4]
C5746_27455: ATP-dependent DNA helicase [K03657; EC 5.6.2.4]
C5746_27475: ATP-dependent DNA helicase [K03657; EC 5.6.2.4]
mfd (C5746_17020): transcription-repair coupling factor [K03723; EC 5.6.2.4]
C5746_23115: helicase [K10843; EC 5.6.2.4]
